ecModel_batch (Yeast-Species-GEMs, ec_Saccharomyces_eubayanus_GEM): Inositol phosphate metabolism (part 1 of 2)
Organism: Saccharomyces eubayanus
176 reactions and 16 genes.

reaction | equation | compartment | EC | gene rule | PMID
myo-inositol-1-phosphate synthase | D-glucose 6-phosphate → 1D-myo-inositol 1-phosphate | cytoplasm | 5.5.1.4 | INO1 [A0A0L8RGG3_SACEU] | -
myo-inositol 1-phosphatase (No1) | 1D-myo-inositol 1-phosphate + H2O + 0.0005787 prot_A0A0L8RIV5 → myo-inositol + phosphate | cytoplasm | - | INM1 [A0A0L8RIV5_SACEU] | -
phosphatidylinositol 4-kinase (1-16:0, 2-16:1), nucleus | ATP + 1-phosphatidyl-1D-myo-inositol (1-16:0, 2-16:1) → ADP + H+ + 1-phosphatidyl-1D-myo-inositol 4-phosphate (1-16:0, 2-16:1) | nucleus | 2.7.1.67 | PIK1 [A0A0L8RBT2_SACEU] | -
PI 4-P 5-kinase (1-16:0, 2-16:1), nucleus | ATP + 1-phosphatidyl-1D-myo-inositol 4-phosphate (1-16:0, 2-16:1) → ADP + H+ + 1-phosphatidyl-1D-myo-inositol 4,5-bisphosphate (1-16:0, 2-16:1) | nucleus | 2.7.1.68 | MSS4 [A0A0L8RPF0_SACEU] | -
PI 4,5-P2 phospholipase C (1-16:0, 2-16:1), nucleus (No1) | H2O [nucleus] + 1-phosphatidyl-1D-myo-inositol 4,5-bisphosphate (1-16:0, 2-16:1) [nucleus] + 3.2023e-07 prot_A0A0L8R9K9 [cytoplasm] → 1D-myo-inositol 1,4,5-trisphosphate [nucleus] + H+ [nucleus] + diglyceride (1-16:0, 2-16:1) [nucleus] | several | - | PLC1 [A0A0L8R9K9_SACEU] | -
inositol-1,4,5-triphosphate 6-kinase, nucleus (No1) | 1D-myo-inositol 1,4,5-trisphosphate [nucleus] + ATP [nucleus] + H+ [nucleus] + 7.8468e-07 prot_A0A0L8RNK1 [cytoplasm] → 1D-myo-inositol 1,4,5,6-tetrakisphosphate [nucleus] + ADP [nucleus] | several | - | ARG82 [A0A0L8RNK1_SACEU] | -
inositol-1,4,5,6- tetrakisphosphate 3-kinase, nucleus (No1) | 1D-myo-inositol 1,4,5,6-tetrakisphosphate [nucleus] + ATP [nucleus] + H+ [nucleus] + 7.8468e-07 prot_A0A0L8RNK1 [cytoplasm] → ADP [nucleus] + myo-inositol 1,3,4,5,6-pentakisphosphate [nucleus] | several | - | ARG82 [A0A0L8RNK1_SACEU] | -
inositol-1,4,5-trisphosphate 3-kinase, nucleus (No1) | 1D-myo-inositol 1,4,5-trisphosphate [nucleus] + ATP [nucleus] + H+ [nucleus] + 7.8468e-07 prot_A0A0L8RNK1 [cytoplasm] → 1D-myo-inositol 1,3,4,5-tetrakisphosphate [nucleus] + ADP [nucleus] | several | - | ARG82 [A0A0L8RNK1_SACEU] | -
inositol-1,3,4,5-triphosphate 6-kinase, nucleus (No1) | 1D-myo-inositol 1,3,4,5-tetrakisphosphate [nucleus] + ATP [nucleus] + H+ [nucleus] + 7.8468e-07 prot_A0A0L8RNK1 [cytoplasm] → ADP [nucleus] + myo-inositol 1,3,4,5,6-pentakisphosphate [nucleus] | several | - | ARG82 [A0A0L8RNK1_SACEU] | -
phosphatidylinositol 4-kinase (1-16:1, 2-16:1), nucleus | ATP + 1-phosphatidyl-1D-myo-inositol (1-16:1, 2-16:1) → ADP + H+ + 1-phosphatidyl-1D-myo-inositol 4-phosphate (1-16:1, 2-16:1) | nucleus | 2.7.1.67 | PIK1 [A0A0L8RBT2_SACEU] | -
PI 4-P 5-kinase (1-16:1, 2-16:1), nucleus | ATP + 1-phosphatidyl-1D-myo-inositol 4-phosphate (1-16:1, 2-16:1) → ADP + H+ + 1-phosphatidyl-1D-myo-inositol 4,5-bisphosphate (1-16:1, 2-16:1) | nucleus | 2.7.1.68 | MSS4 [A0A0L8RPF0_SACEU] | -
PI 4,5-P2 phospholipase C (1-16:1, 2-16:1), nucleus (No1) | H2O [nucleus] + 1-phosphatidyl-1D-myo-inositol 4,5-bisphosphate (1-16:1, 2-16:1) [nucleus] + 3.2023e-07 prot_A0A0L8R9K9 [cytoplasm] → 1D-myo-inositol 1,4,5-trisphosphate [nucleus] + H+ [nucleus] + diglyceride (1-16:1, 2-16:1) [nucleus] | several | - | PLC1 [A0A0L8R9K9_SACEU] | -
phosphatidylinositol 4-kinase (1-18:0, 2-16:1), nucleus | ATP + 1-phosphatidyl-1D-myo-inositol (1-18:0, 2-16:1) → ADP + H+ + 1-phosphatidyl-1D-myo-inositol 4-phosphate (1-18:0, 2-16:1) | nucleus | 2.7.1.67 | PIK1 [A0A0L8RBT2_SACEU] | -
PI 4-P 5-kinase (1-18:0, 2-16:1), nucleus | ATP + 1-phosphatidyl-1D-myo-inositol 4-phosphate (1-18:0, 2-16:1) → ADP + H+ + 1-phosphatidyl-1D-myo-inositol 4,5-bisphosphate (1-18:0, 2-16:1) | nucleus | 2.7.1.68 | MSS4 [A0A0L8RPF0_SACEU] | -
PI 4,5-P2 phospholipase C (1-18:0, 2-16:1), nucleus (No1) | H2O [nucleus] + 1-phosphatidyl-1D-myo-inositol 4,5-bisphosphate (1-18:0, 2-16:1) [nucleus] + 3.2023e-07 prot_A0A0L8R9K9 [cytoplasm] → 1D-myo-inositol 1,4,5-trisphosphate [nucleus] + H+ [nucleus] + diglyceride (1-18:0, 2-16:1) [nucleus] | several | - | PLC1 [A0A0L8R9K9_SACEU] | -
phosphatidylinositol 4-kinase (1-18:1, 2-16:1), nucleus | ATP + 1-phosphatidyl-1D-myo-inositol (1-18:1, 2-16:1) → ADP + H+ + 1-phosphatidyl-1D-myo-inositol 4-phosphate (1-18:1, 2-16:1) | nucleus | 2.7.1.67 | PIK1 [A0A0L8RBT2_SACEU] | -
PI 4-P 5-kinase (1-18:1, 2-16:1), nucleus | ATP + 1-phosphatidyl-1D-myo-inositol 4-phosphate (1-18:1, 2-16:1) → ADP + H+ + 1-phosphatidyl-1D-myo-inositol 4,5-bisphosphate (1-18:1, 2-16:1) | nucleus | 2.7.1.68 | MSS4 [A0A0L8RPF0_SACEU] | -
PI 4,5-P2 phospholipase C (1-18:1, 2-16:1), nucleus (No1) | H2O [nucleus] + 1-phosphatidyl-1D-myo-inositol 4,5-bisphosphate (1-18:1, 2-16:1) [nucleus] + 3.2023e-07 prot_A0A0L8R9K9 [cytoplasm] → 1D-myo-inositol 1,4,5-trisphosphate [nucleus] + H+ [nucleus] + diglyceride (1-18:1, 2-16:1) [nucleus] | several | - | PLC1 [A0A0L8R9K9_SACEU] | -
phosphatidylinositol 4-kinase (1-16:0, 2-18:1), nucleus | ATP + 1-phosphatidyl-1D-myo-inositol (1-16:0, 2-18:1) → ADP + H+ + 1-phosphatidyl-1D-myo-inositol 4-phosphate (1-16:0, 2-18:1) | nucleus | 2.7.1.67 | PIK1 [A0A0L8RBT2_SACEU] | -
PI 4-P 5-kinase (1-16:0, 2-18:1), nucleus | ATP + 1-phosphatidyl-1D-myo-inositol 4-phosphate (1-16:0, 2-18:1) → ADP + H+ + 1-phosphatidyl-1D-myo-inositol 4,5-bisphosphate (1-16:0, 2-18:1) | nucleus | 2.7.1.68 | MSS4 [A0A0L8RPF0_SACEU] | -
PI 4,5-P2 phospholipase C (1-16:0, 2-18:1), nucleus (No1) | H2O [nucleus] + 1-phosphatidyl-1D-myo-inositol 4,5-bisphosphate (1-16:0, 2-18:1) [nucleus] + 3.2023e-07 prot_A0A0L8R9K9 [cytoplasm] → 1D-myo-inositol 1,4,5-trisphosphate [nucleus] + H+ [nucleus] + diglyceride (1-16:0, 2-18:1) [nucleus] | several | - | PLC1 [A0A0L8R9K9_SACEU] | -
phosphatidylinositol 4-kinase (1-16:1, 2-18:1), nucleus | ATP + 1-phosphatidyl-1D-myo-inositol (1-16:1, 2-18:1) → ADP + H+ + 1-phosphatidyl-1D-myo-inositol 4-phosphate (1-16:1, 2-18:1) | nucleus | 2.7.1.67 | PIK1 [A0A0L8RBT2_SACEU] | -
PI 4-P 5-kinase (1-16:1, 2-18:1), nucleus | ATP + 1-phosphatidyl-1D-myo-inositol 4-phosphate (1-16:1, 2-18:1) → ADP + H+ + 1-phosphatidyl-1D-myo-inositol 4,5-bisphosphate (1-16:1, 2-18:1) | nucleus | 2.7.1.68 | MSS4 [A0A0L8RPF0_SACEU] | -
PI 4,5-P2 phospholipase C (1-16:1, 2-18:1), nucleus (No1) | H2O [nucleus] + 1-phosphatidyl-1D-myo-inositol 4,5-bisphosphate (1-16:1, 2-18:1) [nucleus] + 3.2023e-07 prot_A0A0L8R9K9 [cytoplasm] → 1D-myo-inositol 1,4,5-trisphosphate [nucleus] + H+ [nucleus] + diglyceride (1-16:1, 2-18:1) [nucleus] | several | - | PLC1 [A0A0L8R9K9_SACEU] | -
phosphatidylinositol 4-kinase (1-18:0, 2-18:1), nucleus | ATP + 1-phosphatidyl-1D-myo-inositol (1-18:0, 2-18:1) → ADP + H+ + 1-phosphatidyl-1D-myo-inositol 4-phosphate (1-18:0, 2-18:1) | nucleus | 2.7.1.67 | PIK1 [A0A0L8RBT2_SACEU] | -
PI 4-P 5-kinase (1-18:0, 2-18:1), nucleus | ATP + 1-phosphatidyl-1D-myo-inositol 4-phosphate (1-18:0, 2-18:1) → ADP + H+ + 1-phosphatidyl-1D-myo-inositol 4,5-bisphosphate (1-18:0, 2-18:1) | nucleus | 2.7.1.68 | MSS4 [A0A0L8RPF0_SACEU] | -
PI 4,5-P2 phospholipase C (1-18:0, 2-18:1), nucleus (No1) | H2O [nucleus] + 1-phosphatidyl-1D-myo-inositol 4,5-bisphosphate (1-18:0, 2-18:1) [nucleus] + 3.2023e-07 prot_A0A0L8R9K9 [cytoplasm] → 1D-myo-inositol 1,4,5-trisphosphate [nucleus] + H+ [nucleus] + diglyceride (1-18:0, 2-18:1) [nucleus] | several | - | PLC1 [A0A0L8R9K9_SACEU] | -
phosphatidylinositol 4-kinase (1-18:1, 2-18:1), nucleus | ATP + 1-phosphatidyl-1D-myo-inositol (1-18:1, 2-18:1) → ADP + H+ + 1-phosphatidyl-1D-myo-inositol 4-phosphate (1-18:1, 2-18:1) | nucleus | 2.7.1.67 | PIK1 [A0A0L8RBT2_SACEU] | -
PI 4-P 5-kinase (1-18:1, 2-18:1), nucleus | ATP + 1-phosphatidyl-1D-myo-inositol 4-phosphate (1-18:1, 2-18:1) → ADP + H+ + 1-phosphatidyl-1D-myo-inositol 4,5-bisphosphate (1-18:1, 2-18:1) | nucleus | 2.7.1.68 | MSS4 [A0A0L8RPF0_SACEU] | -
PI 4,5-P2 phospholipase C (1-18:1, 2-18:1), nucleus (No1) | H2O [nucleus] + 1-phosphatidyl-1D-myo-inositol 4,5-bisphosphate (1-18:1, 2-18:1) [nucleus] + 3.2023e-07 prot_A0A0L8R9K9 [cytoplasm] → 1D-myo-inositol 1,4,5-trisphosphate [nucleus] + H+ [nucleus] + diglyceride (1-18:1, 2-18:1) [nucleus] | several | - | PLC1 [A0A0L8R9K9_SACEU] | -
PI 3-P 5-kinase (1-16:0, 2-16:1), vacuolar membrane | ATP + 1-phosphatidyl-1D-myo-inositol 3-phosphate (1-16:0, 2-16:1) → H+ + ADP + 1-phosphatidyl-1D-myo-inositol 3,5-bisphosphate (1-16:0, 2-16:1) | vacuolar membrane | 2.7.1.150 | FAB1 [A0A0L8RKI4_SACEU] | -
PI 3-P 5-kinase (1-16:1, 2-16:1), vacuolar membrane | ATP + 1-phosphatidyl-1D-myo-inositol 3-phosphate (1-16:1, 2-16:1) → H+ + ADP + 1-phosphatidyl-1D-myo-inositol 3,5-bisphosphate (1-16:1, 2-16:1) | vacuolar membrane | 2.7.1.150 | FAB1 [A0A0L8RKI4_SACEU] | -
PI 3-P 5-kinase (1-18:0, 2-16:1), vacuolar membrane | ATP + 1-phosphatidyl-1D-myo-inositol 3-phosphate (1-18:0, 2-16:1) → H+ + ADP + 1-phosphatidyl-1D-myo-inositol 3,5-bisphosphate (1-18:0, 2-16:1) | vacuolar membrane | 2.7.1.150 | FAB1 [A0A0L8RKI4_SACEU] | -
PI 3-P 5-kinase (1-18:1, 2-16:1), vacuolar membrane | ATP + 1-phosphatidyl-1D-myo-inositol 3-phosphate (1-18:1, 2-16:1) → H+ + ADP + 1-phosphatidyl-1D-myo-inositol 3,5-bisphosphate (1-18:1, 2-16:1) | vacuolar membrane | 2.7.1.150 | FAB1 [A0A0L8RKI4_SACEU] | -
PI 3-P 5-kinase (1-16:0, 2-18:1), vacuolar membrane | ATP + 1-phosphatidyl-1D-myo-inositol 3-phosphate (1-16:0, 2-18:1) → H+ + ADP + 1-phosphatidyl-1D-myo-inositol 3,5-bisphosphate (1-16:0, 2-18:1) | vacuolar membrane | 2.7.1.150 | FAB1 [A0A0L8RKI4_SACEU] | -
PI 3-P 5-kinase (1-16:1, 2-18:1), vacuolar membrane | ATP + 1-phosphatidyl-1D-myo-inositol 3-phosphate (1-16:1, 2-18:1) → H+ + ADP + 1-phosphatidyl-1D-myo-inositol 3,5-bisphosphate (1-16:1, 2-18:1) | vacuolar membrane | 2.7.1.150 | FAB1 [A0A0L8RKI4_SACEU] | -
PI 3-P 5-kinase (1-18:0, 2-18:1), vacuolar membrane | ATP + 1-phosphatidyl-1D-myo-inositol 3-phosphate (1-18:0, 2-18:1) → H+ + ADP + 1-phosphatidyl-1D-myo-inositol 3,5-bisphosphate (1-18:0, 2-18:1) | vacuolar membrane | 2.7.1.150 | FAB1 [A0A0L8RKI4_SACEU] | -
PI 3-P 5-kinase (1-18:1, 2-18:1), vacuolar membrane | ATP + 1-phosphatidyl-1D-myo-inositol 3-phosphate (1-18:1, 2-18:1) → H+ + ADP + 1-phosphatidyl-1D-myo-inositol 3,5-bisphosphate (1-18:1, 2-18:1) | vacuolar membrane | 2.7.1.150 | FAB1 [A0A0L8RKI4_SACEU] | -
PI 3-P phosphatase (1-16:0, 2-16:1), ER membrane | H2O + 1-phosphatidyl-1D-myo-inositol 3-phosphate (1-16:0, 2-16:1) → phosphate + 1-phosphatidyl-1D-myo-inositol (1-16:0, 2-16:1) | endoplasmic reticulum membrane | 3.1.3.- | SAC1 [A0A0L8RFC1_SACEU] | -
PI 3-P phosphatase (1-16:1, 2-16:1), ER membrane | H2O + 1-phosphatidyl-1D-myo-inositol 3-phosphate (1-16:1, 2-16:1) → phosphate + 1-phosphatidyl-1D-myo-inositol (1-16:1, 2-16:1) | endoplasmic reticulum membrane | 3.1.3.- | SAC1 [A0A0L8RFC1_SACEU] | -
PI 3-P phosphatase (1-18:0, 2-16:1), ER membrane | H2O + 1-phosphatidyl-1D-myo-inositol 3-phosphate (1-18:0, 2-16:1) → phosphate + 1-phosphatidyl-1D-myo-inositol (1-18:0, 2-16:1) | endoplasmic reticulum membrane | 3.1.3.- | SAC1 [A0A0L8RFC1_SACEU] | -
PI 3-P phosphatase (1-18:1, 2-16:1), ER membrane | H2O + 1-phosphatidyl-1D-myo-inositol 3-phosphate (1-18:1, 2-16:1) → phosphate + 1-phosphatidyl-1D-myo-inositol (1-18:1, 2-16:1) | endoplasmic reticulum membrane | 3.1.3.- | SAC1 [A0A0L8RFC1_SACEU] | -
PI 3-P phosphatase (1-16:0, 2-18:1), ER membrane | H2O + 1-phosphatidyl-1D-myo-inositol 3-phosphate (1-16:0, 2-18:1) → phosphate + 1-phosphatidyl-1D-myo-inositol (1-16:0, 2-18:1) | endoplasmic reticulum membrane | 3.1.3.- | SAC1 [A0A0L8RFC1_SACEU] | -
PI 3-P phosphatase (1-16:1, 2-18:1), ER membrane | H2O + 1-phosphatidyl-1D-myo-inositol 3-phosphate (1-16:1, 2-18:1) → phosphate + 1-phosphatidyl-1D-myo-inositol (1-16:1, 2-18:1) | endoplasmic reticulum membrane | 3.1.3.- | SAC1 [A0A0L8RFC1_SACEU] | -
PI 3-P phosphatase (1-18:0, 2-18:1), ER membrane | H2O + 1-phosphatidyl-1D-myo-inositol 3-phosphate (1-18:0, 2-18:1) → phosphate + 1-phosphatidyl-1D-myo-inositol (1-18:0, 2-18:1) | endoplasmic reticulum membrane | 3.1.3.- | SAC1 [A0A0L8RFC1_SACEU] | -
PI 3-P phosphatase (1-18:1, 2-18:1), ER membrane | H2O + 1-phosphatidyl-1D-myo-inositol 3-phosphate (1-18:1, 2-18:1) → phosphate + 1-phosphatidyl-1D-myo-inositol (1-18:1, 2-18:1) | endoplasmic reticulum membrane | 3.1.3.- | SAC1 [A0A0L8RFC1_SACEU] | -
PI 3-P phosphatase (1-16:0, 2-16:1), Golgi membrane | H2O + 1-phosphatidyl-1D-myo-inositol 3-phosphate (1-16:0, 2-16:1) → phosphate + 1-phosphatidyl-1D-myo-inositol (1-16:0, 2-16:1) | Golgi membrane | 3.1.3.- | SAC1 [A0A0L8RFC1_SACEU] | -
phosphatidylinositol 4-kinase (1-16:0, 2-16:1), Golgi membrane | 1-phosphatidyl-1D-myo-inositol (1-16:0, 2-16:1) + ATP → H+ + ADP + 1-phosphatidyl-1D-myo-inositol 4-phosphate (1-16:0, 2-16:1) | Golgi membrane | 2.7.1.67 | FRQ1 [A0A0L8RPH8_SACEU] and PIK1 [A0A0L8RBT2_SACEU] | -
PI 4-P phosphatase (1-16:0, 2-16:1), Golgi membrane | H2O + 1-phosphatidyl-1D-myo-inositol 4-phosphate (1-16:0, 2-16:1) → phosphate + 1-phosphatidyl-1D-myo-inositol (1-16:0, 2-16:1) | Golgi membrane | 3.1.3.- | SAC1 [A0A0L8RFC1_SACEU] | -
PI 3-P phosphatase (1-16:1, 2-16:1), Golgi membrane | H2O + 1-phosphatidyl-1D-myo-inositol 3-phosphate (1-16:1, 2-16:1) → phosphate + 1-phosphatidyl-1D-myo-inositol (1-16:1, 2-16:1) | Golgi membrane | 3.1.3.- | SAC1 [A0A0L8RFC1_SACEU] | -
phosphatidylinositol 4-kinase (1-16:1, 2-16:1), Golgi membrane | ATP + 1-phosphatidyl-1D-myo-inositol (1-16:1, 2-16:1) → H+ + ADP + 1-phosphatidyl-1D-myo-inositol 4-phosphate (1-16:1, 2-16:1) | Golgi membrane | 2.7.1.67 | FRQ1 [A0A0L8RPH8_SACEU] and PIK1 [A0A0L8RBT2_SACEU] | -
PI 4-P phosphatase (1-16:1, 2-16:1), Golgi membrane | H2O + 1-phosphatidyl-1D-myo-inositol 4-phosphate (1-16:1, 2-16:1) → phosphate + 1-phosphatidyl-1D-myo-inositol (1-16:1, 2-16:1) | Golgi membrane | 3.1.3.- | SAC1 [A0A0L8RFC1_SACEU] | -
PI 3-P phosphatase (1-18:0, 2-16:1), Golgi membrane | H2O + 1-phosphatidyl-1D-myo-inositol 3-phosphate (1-18:0, 2-16:1) → phosphate + 1-phosphatidyl-1D-myo-inositol (1-18:0, 2-16:1) | Golgi membrane | 3.1.3.- | SAC1 [A0A0L8RFC1_SACEU] | -
phosphatidylinositol 4-kinase (1-18:0, 2-16:1), Golgi membrane | ATP + 1-phosphatidyl-1D-myo-inositol (1-18:0, 2-16:1) → H+ + ADP + 1-phosphatidyl-1D-myo-inositol 4-phosphate (1-18:0, 2-16:1) | Golgi membrane | 2.7.1.67 | FRQ1 [A0A0L8RPH8_SACEU] and PIK1 [A0A0L8RBT2_SACEU] | -
PI 4-P phosphatase (1-18:0, 2-16:1), Golgi membrane | H2O + 1-phosphatidyl-1D-myo-inositol 4-phosphate (1-18:0, 2-16:1) → phosphate + 1-phosphatidyl-1D-myo-inositol (1-18:0, 2-16:1) | Golgi membrane | 3.1.3.- | SAC1 [A0A0L8RFC1_SACEU] | -
PI 3-P phosphatase (1-18:1, 2-16:1), Golgi membrane | H2O + 1-phosphatidyl-1D-myo-inositol 3-phosphate (1-18:1, 2-16:1) → phosphate + 1-phosphatidyl-1D-myo-inositol (1-18:1, 2-16:1) | Golgi membrane | 3.1.3.- | SAC1 [A0A0L8RFC1_SACEU] | -
phosphatidylinositol 4-kinase (1-18:1, 2-16:1), Golgi membrane | ATP + 1-phosphatidyl-1D-myo-inositol (1-18:1, 2-16:1) → H+ + ADP + 1-phosphatidyl-1D-myo-inositol 4-phosphate (1-18:1, 2-16:1) | Golgi membrane | 2.7.1.67 | FRQ1 [A0A0L8RPH8_SACEU] and PIK1 [A0A0L8RBT2_SACEU] | -
PI 4-P phosphatase (1-18:1, 2-16:1), Golgi membrane | H2O + 1-phosphatidyl-1D-myo-inositol 4-phosphate (1-18:1, 2-16:1) → phosphate + 1-phosphatidyl-1D-myo-inositol (1-18:1, 2-16:1) | Golgi membrane | 3.1.3.- | SAC1 [A0A0L8RFC1_SACEU] | -
PI 3-P phosphatase (1-16:0, 2-18:1), Golgi membrane | H2O + 1-phosphatidyl-1D-myo-inositol 3-phosphate (1-16:0, 2-18:1) → phosphate + 1-phosphatidyl-1D-myo-inositol (1-16:0, 2-18:1) | Golgi membrane | 3.1.3.- | SAC1 [A0A0L8RFC1_SACEU] | -
phosphatidylinositol 4-kinase (1-16:0, 2-18:1), Golgi membrane | ATP + 1-phosphatidyl-1D-myo-inositol (1-16:0, 2-18:1) → H+ + ADP + 1-phosphatidyl-1D-myo-inositol 4-phosphate (1-16:0, 2-18:1) | Golgi membrane | 2.7.1.67 | FRQ1 [A0A0L8RPH8_SACEU] and PIK1 [A0A0L8RBT2_SACEU] | -
PI 4-P phosphatase (1-16:0, 2-18:1), Golgi membrane | H2O + 1-phosphatidyl-1D-myo-inositol 4-phosphate (1-16:0, 2-18:1) → phosphate + 1-phosphatidyl-1D-myo-inositol (1-16:0, 2-18:1) | Golgi membrane | 3.1.3.- | SAC1 [A0A0L8RFC1_SACEU] | -
PI 3-P phosphatase (1-16:1, 2-18:1), Golgi membrane | H2O + 1-phosphatidyl-1D-myo-inositol 3-phosphate (1-16:1, 2-18:1) → phosphate + 1-phosphatidyl-1D-myo-inositol (1-16:1, 2-18:1) | Golgi membrane | 3.1.3.- | SAC1 [A0A0L8RFC1_SACEU] | -
phosphatidylinositol 4-kinase (1-16:1, 2-18:1), Golgi membrane | ATP + 1-phosphatidyl-1D-myo-inositol (1-16:1, 2-18:1) → H+ + ADP + 1-phosphatidyl-1D-myo-inositol 4-phosphate (1-16:1, 2-18:1) | Golgi membrane | 2.7.1.67 | FRQ1 [A0A0L8RPH8_SACEU] and PIK1 [A0A0L8RBT2_SACEU] | -
PI 4-P phosphatase (1-16:1, 2-18:1), Golgi membrane | H2O + 1-phosphatidyl-1D-myo-inositol 4-phosphate (1-16:1, 2-18:1) → phosphate + 1-phosphatidyl-1D-myo-inositol (1-16:1, 2-18:1) | Golgi membrane | 3.1.3.- | SAC1 [A0A0L8RFC1_SACEU] | -
PI 3-P phosphatase (1-18:0, 2-18:1), Golgi membrane | H2O + 1-phosphatidyl-1D-myo-inositol 3-phosphate (1-18:0, 2-18:1) → phosphate + 1-phosphatidyl-1D-myo-inositol (1-18:0, 2-18:1) | Golgi membrane | 3.1.3.- | SAC1 [A0A0L8RFC1_SACEU] | -
phosphatidylinositol 4-kinase (1-18:0, 2-18:1), Golgi membrane | ATP + 1-phosphatidyl-1D-myo-inositol (1-18:0, 2-18:1) → H+ + ADP + 1-phosphatidyl-1D-myo-inositol 4-phosphate (1-18:0, 2-18:1) | Golgi membrane | 2.7.1.67 | FRQ1 [A0A0L8RPH8_SACEU] and PIK1 [A0A0L8RBT2_SACEU] | -
PI 4-P phosphatase (1-18:0, 2-18:1), Golgi membrane | H2O + 1-phosphatidyl-1D-myo-inositol 4-phosphate (1-18:0, 2-18:1) → phosphate + 1-phosphatidyl-1D-myo-inositol (1-18:0, 2-18:1) | Golgi membrane | 3.1.3.- | SAC1 [A0A0L8RFC1_SACEU] | -
PI 3-P phosphatase (1-18:1, 2-18:1), Golgi membrane | H2O + 1-phosphatidyl-1D-myo-inositol 3-phosphate (1-18:1, 2-18:1) → phosphate + 1-phosphatidyl-1D-myo-inositol (1-18:1, 2-18:1) | Golgi membrane | 3.1.3.- | SAC1 [A0A0L8RFC1_SACEU] | -
phosphatidylinositol 4-kinase (1-18:1, 2-18:1), Golgi membrane | ATP + 1-phosphatidyl-1D-myo-inositol (1-18:1, 2-18:1) → H+ + ADP + 1-phosphatidyl-1D-myo-inositol 4-phosphate (1-18:1, 2-18:1) | Golgi membrane | 2.7.1.67 | FRQ1 [A0A0L8RPH8_SACEU] and PIK1 [A0A0L8RBT2_SACEU] | -
PI 4-P phosphatase (1-18:1, 2-18:1), Golgi membrane | H2O + 1-phosphatidyl-1D-myo-inositol 4-phosphate (1-18:1, 2-18:1) → phosphate + 1-phosphatidyl-1D-myo-inositol (1-18:1, 2-18:1) | Golgi membrane | 3.1.3.- | SAC1 [A0A0L8RFC1_SACEU] | -
PI 4-P phosphatase (1-16:0, 2-16:1), ER membrane | H2O + 1-phosphatidyl-1D-myo-inositol 4-phosphate (1-16:0, 2-16:1) → phosphate + 1-phosphatidyl-1D-myo-inositol (1-16:0, 2-16:1) | endoplasmic reticulum membrane | 3.1.3.- | SAC1 [A0A0L8RFC1_SACEU] | -
PI 4-P phosphatase (1-16:1, 2-16:1), ER membrane | H2O + 1-phosphatidyl-1D-myo-inositol 4-phosphate (1-16:1, 2-16:1) → phosphate + 1-phosphatidyl-1D-myo-inositol (1-16:1, 2-16:1) | endoplasmic reticulum membrane | 3.1.3.- | SAC1 [A0A0L8RFC1_SACEU] | -
PI 4-P phosphatase (1-18:0, 2-16:1), ER membrane | H2O + 1-phosphatidyl-1D-myo-inositol 4-phosphate (1-18:0, 2-16:1) → phosphate + 1-phosphatidyl-1D-myo-inositol (1-18:0, 2-16:1) | endoplasmic reticulum membrane | 3.1.3.- | SAC1 [A0A0L8RFC1_SACEU] | -
PI 4-P phosphatase (1-18:1, 2-16:1), ER membrane | H2O + 1-phosphatidyl-1D-myo-inositol 4-phosphate (1-18:1, 2-16:1) → phosphate + 1-phosphatidyl-1D-myo-inositol (1-18:1, 2-16:1) | endoplasmic reticulum membrane | 3.1.3.- | SAC1 [A0A0L8RFC1_SACEU] | -
PI 4-P phosphatase (1-16:0, 2-18:1), ER membrane | H2O + 1-phosphatidyl-1D-myo-inositol 4-phosphate (1-16:0, 2-18:1) → phosphate + 1-phosphatidyl-1D-myo-inositol (1-16:0, 2-18:1) | endoplasmic reticulum membrane | 3.1.3.- | SAC1 [A0A0L8RFC1_SACEU] | -
PI 4-P phosphatase (1-16:1, 2-18:1), ER membrane | H2O + 1-phosphatidyl-1D-myo-inositol 4-phosphate (1-16:1, 2-18:1) → phosphate + 1-phosphatidyl-1D-myo-inositol (1-16:1, 2-18:1) | endoplasmic reticulum membrane | 3.1.3.- | SAC1 [A0A0L8RFC1_SACEU] | -
PI 4-P phosphatase (1-18:0, 2-18:1), ER membrane | H2O + 1-phosphatidyl-1D-myo-inositol 4-phosphate (1-18:0, 2-18:1) → phosphate + 1-phosphatidyl-1D-myo-inositol (1-18:0, 2-18:1) | endoplasmic reticulum membrane | 3.1.3.- | SAC1 [A0A0L8RFC1_SACEU] | -
PI 4-P phosphatase (1-18:1, 2-18:1), ER membrane | H2O + 1-phosphatidyl-1D-myo-inositol 4-phosphate (1-18:1, 2-18:1) → phosphate + 1-phosphatidyl-1D-myo-inositol (1-18:1, 2-18:1) | endoplasmic reticulum membrane | 3.1.3.- | SAC1 [A0A0L8RFC1_SACEU] | -
PI 3,5-P2 phosphatase (1-16:0, 2-16:1), cell envelope | H2O + 1-phosphatidyl-1D-myo-inositol 3,5-bisphosphate (1-16:0, 2-16:1) → 1-phosphatidyl-1D-myo-inositol 3-phosphate (1-16:0, 2-16:1) + phosphate | cell envelope | 3.1.3.-, 3.1.3.36 | INP52 [A0A0L8RB12_SACEU] or INP53 [YOR109W] | -
PI 3-P phosphatase (1-16:0, 2-16:1), cell envelope | H2O + 1-phosphatidyl-1D-myo-inositol 3-phosphate (1-16:0, 2-16:1) → 1-phosphatidyl-1D-myo-inositol (1-16:0, 2-16:1) + phosphate | cell envelope | 3.1.3.-, 3.1.3.36 | INP52 [A0A0L8RB12_SACEU] or INP53 [YOR109W] | -
phosphatidylinositol 4-kinase (1-16:0, 2-16:1), cell envelope | ATP + 1-phosphatidyl-1D-myo-inositol (1-16:0, 2-16:1) → H+ + ADP + 1-phosphatidyl-1D-myo-inositol 4-phosphate (1-16:0, 2-16:1) | cell envelope | 2.7.1.67 | STT4 [A0A0L8RFI0_SACEU] | -
PI 4-P 5-kinase (1-16:0, 2-16:1), cell envelope | ATP + 1-phosphatidyl-1D-myo-inositol 4-phosphate (1-16:0, 2-16:1) → H+ + ADP + 1-phosphatidyl-1D-myo-inositol 4,5-bisphosphate (1-16:0, 2-16:1) | cell envelope | 2.7.1.68 | MSS4 [A0A0L8RPF0_SACEU] | -
PI 4,5-P2 phosphatase (1-16:0, 2-16:1), cell envelope | 1-phosphatidyl-1D-myo-inositol 4,5-bisphosphate (1-16:0, 2-16:1) + H2O → 1-phosphatidyl-1D-myo-inositol 4-phosphate (1-16:0, 2-16:1) + phosphate | cell envelope | 3.1.3.-, 3.1.3.36 | INP51 [YIL002C] or INP52 [A0A0L8RB12_SACEU] or INP53 [YOR109W] | -
PI 4-P phosphatase (1-16:0, 2-16:1), cell envelope | 1-phosphatidyl-1D-myo-inositol 4-phosphate (1-16:0, 2-16:1) + H2O → 1-phosphatidyl-1D-myo-inositol (1-16:0, 2-16:1) + phosphate | cell envelope | 3.1.3.-, 3.1.3.36 | INP52 [A0A0L8RB12_SACEU] or INP53 [YOR109W] | -
PI 3,5-P2 phosphatase (1-16:1, 2-16:1), cell envelope | H2O + 1-phosphatidyl-1D-myo-inositol 3,5-bisphosphate (1-16:1, 2-16:1) → phosphate + 1-phosphatidyl-1D-myo-inositol 3-phosphate (1-16:1, 2-16:1) | cell envelope | 3.1.3.-, 3.1.3.36 | INP52 [A0A0L8RB12_SACEU] or INP53 [YOR109W] | -
PI 3-P phosphatase (1-16:1, 2-16:1), cell envelope | H2O + 1-phosphatidyl-1D-myo-inositol 3-phosphate (1-16:1, 2-16:1) → 1-phosphatidyl-1D-myo-inositol (1-16:1, 2-16:1) + phosphate | cell envelope | 3.1.3.-, 3.1.3.36 | INP52 [A0A0L8RB12_SACEU] or INP53 [YOR109W] | -
phosphatidylinositol 4-kinase (1-16:1, 2-16:1), cell envelope | ATP + 1-phosphatidyl-1D-myo-inositol (1-16:1, 2-16:1) → H+ + ADP + 1-phosphatidyl-1D-myo-inositol 4-phosphate (1-16:1, 2-16:1) | cell envelope | 2.7.1.67 | STT4 [A0A0L8RFI0_SACEU] | -
PI 4-P 5-kinase (1-16:1, 2-16:1), cell envelope | ATP + 1-phosphatidyl-1D-myo-inositol 4-phosphate (1-16:1, 2-16:1) → H+ + ADP + 1-phosphatidyl-1D-myo-inositol 4,5-bisphosphate (1-16:1, 2-16:1) | cell envelope | 2.7.1.68 | MSS4 [A0A0L8RPF0_SACEU] | -
PI 4,5-P2 phosphatase (1-16:1, 2-16:1), cell envelope | 1-phosphatidyl-1D-myo-inositol 4,5-bisphosphate (1-16:1, 2-16:1) + H2O → 1-phosphatidyl-1D-myo-inositol 4-phosphate (1-16:1, 2-16:1) + phosphate | cell envelope | 3.1.3.-, 3.1.3.36 | INP51 [YIL002C] or INP52 [A0A0L8RB12_SACEU] or INP53 [YOR109W] | -
PI 4-P phosphatase (1-16:1, 2-16:1), cell envelope | 1-phosphatidyl-1D-myo-inositol 4-phosphate (1-16:1, 2-16:1) + H2O → 1-phosphatidyl-1D-myo-inositol (1-16:1, 2-16:1) + phosphate | cell envelope | 3.1.3.-, 3.1.3.36 | INP52 [A0A0L8RB12_SACEU] or INP53 [YOR109W] | -
PI 3,5-P2 phosphatase (1-18:0, 2-16:1), cell envelope | H2O + 1-phosphatidyl-1D-myo-inositol 3,5-bisphosphate (1-18:0, 2-16:1) → phosphate + 1-phosphatidyl-1D-myo-inositol 3-phosphate (1-18:0, 2-16:1) | cell envelope | 3.1.3.-, 3.1.3.36 | INP52 [A0A0L8RB12_SACEU] or INP53 [YOR109W] | -
PI 3-P phosphatase (1-18:0, 2-16:1), cell envelope | H2O + 1-phosphatidyl-1D-myo-inositol 3-phosphate (1-18:0, 2-16:1) → 1-phosphatidyl-1D-myo-inositol (1-18:0, 2-16:1) + phosphate | cell envelope | 3.1.3.-, 3.1.3.36 | INP52 [A0A0L8RB12_SACEU] or INP53 [YOR109W] | -
phosphatidylinositol 4-kinase (1-18:0, 2-16:1), cell envelope | ATP + 1-phosphatidyl-1D-myo-inositol (1-18:0, 2-16:1) → H+ + ADP + 1-phosphatidyl-1D-myo-inositol 4-phosphate (1-18:0, 2-16:1) | cell envelope | 2.7.1.67 | STT4 [A0A0L8RFI0_SACEU] | -